A KEGG organism pathway
Organism: Anabaena cylindrica (Prokaryotes > Bacteria > Cyanobacteriota > Anabaena)
Projected from a reference pathway through KEGG orthologs, so not all of it need apply to this organism.

Reactions
* (Z)-But-2-ene-1,2,3-tricarboxylate <=> (2S,3R)-3-Hydroxybutane-1,2,3-tricarboxylate. (2S,3R)-3-Hydroxybutane-1,2,3-tricarboxylate <=> (Z)-But-2-ene-1,2,3-tricarboxylate + H2O (R04425, EC 4.2.1.99). Catalysed by aconitate hydratase 2 / 2-methylisocitrate dehydratase: Anacy_5096.
* Enzyme N6-(dihydrolipoyl)lysine => Enzyme N6-(lipoyl)lysine. Enzyme N6-(dihydrolipoyl)lysine + NAD+ <=> Enzyme N6-(lipoyl)lysine + NADH + H+ (R07618, EC 1.8.1.4). Catalysed by dihydrolipoyl dehydrogenase: Anacy_3581.
* Propanoate <=> Propanoyl phosphate. ATP + Propanoate <=> ADP + Propanoyl phosphate (R01353, EC 2.7.2.1). Catalysed by acetate kinase: Anacy_2088.
* Acetyl-CoA => Malonyl-CoA. ATP + Acetyl-CoA + HCO3- <=> ADP + Orthophosphate + Malonyl-CoA (R00742, EC 6.4.1.2). Catalysed by acetyl-CoA carboxylase, biotin carboxylase subunit: Anacy_0400; acetyl-CoA carboxylase carboxyl transferase subunit beta: Anacy_1851; acetyl-CoA carboxylase biotin carboxyl carrier protein: Anacy_0272.
* Succinate <=> Succinyl-CoA. ATP + Succinate + CoA <=> ADP + Orthophosphate + Succinyl-CoA (R00405, EC 6.2.1.5). Catalysed by succinyl-CoA synthetase alpha subunit: Anacy_0827; succinyl-CoA synthetase beta subunit: Anacy_0826.
* Methylglyoxal => Hydroxyacetone. Methylglyoxal + NADPH + H+ <=> Hydroxyacetone + NADP+ (R02528, EC 1.1.1.-). Catalysed by NADP-dependent alcohol dehydrogenase: Anacy_1993.

Other genes on the map
* Anacy_2971: acetyl-coenzyme
* Anacy_3391: Acetyl-coenzyme

Name of this pathway: Propanoate metabolism - Anabaena cylindrica
KEGG pathway acy00640
Class: Metabolism > Carbohydrate metabolism
